A KEGG organism pathway
Organism: Uncinocarpus reesii (Eukaryotes > Fungi > Ascomycetes > Eurotiomycetes)
Genes are placed on KEGG's reference pathway by orthology. The organism may not use every step.

Genes:
  UREG_04191: preprotein translocase, SecY subunit [K10956]
  UREG_06640: hypothetical protein [K09481]
  UREG_00440: translocase SEC61 complex gamma subunit [K07342]
  UREG_07455: arsenical pump-driving ATPase [K01551; EC 7.3.2.7, 7.3.-.-]
  UREG_00242: hypothetical protein [K28906]
  UREG_01617: hypothetical protein [K28907]
  UREG_03002: hypothetical protein [K28992]
  UREG_04379: protein yop-1 [K17279]
  UREG_03193: hypothetical protein [K13335]
  UREG_04381: hypothetical protein [K13336]
  UREG_07501: hypothetical protein [K13337]
  UREG_01557: peroxisomal targeting signal receptor [K13342]
  UREG_07154: similar to peroxisome biogenesis factor 7 [K13341]
  UREG_04074: hypothetical protein [K28910]
  UREG_07351: hypothetical protein [K13343]
  UREG_01544: hypothetical protein [K13344]
  UREG_00814: hypothetical protein [K28901]
  UREG_01801: peroxisomal biogenesis factor 2 [K06664; EC 2.3.2.27, 2.3.2.36]
  UREG_07757: hypothetical protein [K13346; EC 2.3.2.27]
  UREG_04864: hypothetical protein [K13345]
  UREG_07733: similar to peroxin-1 [K13338; EC 3.6.4.-]
  UREG_01405: peroxisomal biogenesis factor 6 [K13339; EC 3.6.4.-]
  UREG_01200: similar to peroxin-11 [K13352]
  UREG_06491: hypothetical protein [K17969]
  UREG_04671: hypothetical protein [K17970]
  UREG_01444: DNM1 protein [K17065; EC 3.6.5.5]
  UREG_04942: hypothetical protein [K06030; EC 3.6.5.-]
  UREG_03278: hypothetical protein [K17775]
  UREG_02149: hypothetical protein [K01897; EC 6.2.1.3]
  UREG_04081: hypothetical protein [K01897; EC 6.2.1.3]
  UREG_01105: hypothetical protein [K00232; EC 1.3.3.6]
  UREG_05801: hypothetical protein [K00232; EC 1.3.3.6]
  UREG_06826: hypothetical protein [K00232; EC 1.3.3.6]
  UREG_06827: hypothetical protein [K00232; EC 1.3.3.6]
  UREG_02677: peroxisomal hydratase-dehydrogenase-epimerase [K14729; EC 4.2.1.-, 1.1.1.-]
  UREG_01628: 3-ketoacyl-CoA thiolase B [K07513; EC 2.3.1.16]
  UREG_03622: 3-ketoacyl-CoA thiolase [K07513; EC 2.3.1.16]
  UREG_05293: 3-ketoacyl-CoA thiolase [K07513; EC 2.3.1.16]
  UREG_01586: catalase [K03781; EC 1.11.1.6]
  UREG_03559: catalase A [K03781; EC 1.11.1.6]
  UREG_04833: similar to catalase [K03781; EC 1.11.1.6]
  UREG_03517: hypothetical protein [K13239; EC 5.3.3.8]
  UREG_04269: sporulation protein SPS19 [K13237; EC 1.3.1.124]
  UREG_05953: similar to carnitine acetyl transferase FacC [K00624; EC 2.3.1.7]
  UREG_06418: hypothetical protein [K00624; EC 2.3.1.7]
  UREG_05556: hypothetical protein [K22133; EC 6.2.1.8]
  UREG_07614: isocitrate dehydrogenase [K00031; EC 1.1.1.42]
  UREG_01556: hypothetical protein [K12261; EC 4.1.2.63]
  UREG_00509: hypothetical protein [K28998; EC 3.1.1.1]
  UREG_04090: citrate (Si)-synthase [K01647; EC 2.3.3.1]
  UREG_03159: malate dehydrogenase, NAD-dependent [K00026; EC 1.1.1.37]
  UREG_06260: malate dehydrogenase, NAD-dependent [K00026; EC 1.1.1.37]
  UREG_03588: malate synthase A [K01638; EC 2.3.3.9]
  UREG_01031: similar to aspartate aminotransferase [K14454; EC 2.6.1.1]
  UREG_02186: aspartate aminotransferase [K14454; EC 2.6.1.1]
  UREG_03117: homoaconitase [K01705; EC 4.2.1.36]
  UREG_02310: hypothetical protein [K00486; EC 1.14.13.9]
  UREG_02666: cystathionine beta-lyase [K01760; EC 4.4.1.13]
  UREG_06029: glycerol-3-phosphate dehydrogenase (NAD+) [K00006; EC 1.1.1.8]
  UREG_02871: glutathione-disulfide reductase [K00383; EC 1.8.1.7]
  UREG_00366: extracellular matrix protein 4 [K29001; EC 1.8.5.1, 2.5.1.18]
  UREG_02025: developmentally regulated GTP-binding protein 1 [K06944; EC 3.6.5.-]
  UREG_05606: pH-response regulator protein palA/RIM20 [K12200]
  UREG_04436: similar to adrenoleukodystrophy protein [K15628; EC 7.6.2.4]
  UREG_06633: similar to peroxisomal half ABC transporter [K15628; EC 7.6.2.4]
  UREG_04077: hypothetical protein [K13354]
  UREG_06703: hypothetical protein [K13354]
  UREG_02289: hypothetical protein [K08745; EC 6.2.1.-]
  UREG_03576: hypothetical protein [K08745; EC 6.2.1.-]
  UREG_04744: hypothetical protein [K22138]
  UREG_03584: hypothetical protein [K22139]
  UREG_02009: ADP,ATP carrier protein [K05863]

Name of this pathway: Peroxisome - yeast - Uncinocarpus reesii
KEGG pathway ure04149
Class: Cellular Processes > Transport and catabolism

Peroxisomes are dynamic organelles essential for fatty acid beta-oxidation and hydrogen peroxide detoxification. Biogenesis occurs via two co-existing pathways. In growth and division, pre-existing peroxisomes import PMPs post-translationally from the cytosol, mainly via the Pex19-Pex3 system (direct pathway). Matrix proteins are imported via PTS1 (receptor Pex5) or PTS2 (Pex7 with co-receptor). Receptors recycle via mono-ubiquitination and the AAA ATPases Pex1/Pex6. Peroxisome elongation and fission are driven by the Pex11 family proteins, Fis1, and Dnm1. In de novo biogenesis (when peroxisomes are absent), certain PMPs insert into the ER (via Sec61 or GET pathway), sort to pre-peroxisomal ER domains, and bud as pre-peroxisomal vesicles (ppVs). Distinct ppV populations fuse to form import-competent peroxisomes. The Pex30 family proteins help regulate ER shaping and ppV formation. Pex11 and Pex30 family proteins also mediate peroxisome-organelle membrane contact sites. The system is highly flexible, allowing rapid adaptation to metabolic needs.
